Organism: Spirodela polyrhiza
Source: MapMan bin assignment (PLAZA 5.0)

Genes assigned to this bin (1):
- Spipo4G0090400

MapMan bin: RNA processing > RNA modification > tRNA methylation > TRM11-TRM112 tRNA guanosine-methyltransferase complex > component TRM11
Identifier: 16.5.7.5.1
Parent bin: RNA processing > RNA modification > tRNA methylation > TRM11-TRM112 tRNA guanosine-methyltransferase complex
